Pathway: Ribosome biogenesis in eukaryotes - Carettochelys insculpta (pitted-shelled turtle)
KEGG pathway ciz03008
Organism: Carettochelys insculpta (pitted-shelled turtle) (Eukaryotes > Animals > Reptiles > Testudines)
The steps and any description are KEGG's general ones. This genome's genes are matched to them by orthology.
Only part of this genome's gene assignments is listed here.
Class: Genetic Information Processing > Translation

Ribosomes are the cellular factories responsible for making proteins. In eukaryotes, ribosome biogenesis involves the production and correct assembly of four rRNAs and about 80 ribosomal proteins. It requires hundreds of factors not present in the mature particle. In the absence of these proteins, ribosome biogenesis is stalled and cell growth is terminated even under optimal growth conditions. The primary pre-rRNA transcript is assembled into the 90S pre-ribosome, which contains both 40S and 60S assembly factors. Within this complex, the pre-rRNA is cleaved. pre-60S ribosomes are subjected to several sequential processing steps in the nucleoplasm involving numerous assembly intermediates before it is exported to the cytoplasm and matured into the 60S ribosomal subunit. The pre-40S ribosome is matured to the small ribosomal subunit in the cytoplasm by cleavage.

## Genes
- POP1 (142008482): (RefSeq) ribonucleases P\/MRP protein subunit POP1 [K01164; EC 3.1.26.5]
- 142002899: small subunit 18S ribosomal RNA [K01979]
- 142005971: small subunit 18S ribosomal RNA [K01979]
- 142005972: small subunit 18S ribosomal RNA [K01979]
- 142005973: small subunit 18S ribosomal RNA [K01979]
- 142005974: small subunit 18S ribosomal RNA [K01979]
- 142005975: small subunit 18S ribosomal RNA [K01979]
- 142005976: small subunit 18S ribosomal RNA [K01979]
- 142005977: small subunit 18S ribosomal RNA [K01979]
- 142005978: small subunit 18S ribosomal RNA [K01979]
- 142005979: small subunit 18S ribosomal RNA [K01979]
- 142005980: small subunit 18S ribosomal RNA [K01979]
- 142005982: small subunit 18S ribosomal RNA [K01979]
- 142005983: small subunit 18S ribosomal RNA [K01979]
- 142005984: small subunit 18S ribosomal RNA [K01979]
- 142005985: small subunit 18S ribosomal RNA [K01979]
- 142005986: small subunit 18S ribosomal RNA [K01979]
- 142005987: small subunit 18S ribosomal RNA [K01979]
- 142005988: small subunit 18S ribosomal RNA [K01979]
- 142005989: small subunit 18S ribosomal RNA [K01979]
- 142005990: small subunit 18S ribosomal RNA [K01979]
- 142005991: small subunit 18S ribosomal RNA [K01979]
- 142005994: small subunit 18S ribosomal RNA [K01979]
- 142005995: small subunit 18S ribosomal RNA [K01979]
- 142005996: small subunit 18S ribosomal RNA [K01979]
- 142005997: small subunit 18S ribosomal RNA [K01979]
- 142005998: small subunit 18S ribosomal RNA [K01979]
- 142006153: small subunit 18S ribosomal RNA [K01979]
- 142006154: small subunit 18S ribosomal RNA [K01979]
- 142006155: small subunit 18S ribosomal RNA [K01979]
- 142006156: small subunit 18S ribosomal RNA [K01979]
- 142006157: small subunit 18S ribosomal RNA [K01979]
- 142006158: small subunit 18S ribosomal RNA [K01979]
- 142006160: small subunit 18S ribosomal RNA [K01979]
- 142006161: small subunit 18S ribosomal RNA [K01979]
- 142006162: small subunit 18S ribosomal RNA [K01979]
- 142006163: small subunit 18S ribosomal RNA [K01979]
- 142006165: small subunit 18S ribosomal RNA [K01979]
- 142006166: small subunit 18S ribosomal RNA [K01979]
- 142006167: small subunit 18S ribosomal RNA [K01979]
- 142006168: small subunit 18S ribosomal RNA [K01979]
- 142006169: small subunit 18S ribosomal RNA [K01979]
- 142006205: small subunit 18S ribosomal RNA [K01979]
- 142006208: small subunit 18S ribosomal RNA [K01979]
- 142006209: small subunit 18S ribosomal RNA [K01979]
- 142006210: small subunit 18S ribosomal RNA [K01979]
- 142006211: small subunit 18S ribosomal RNA [K01979]
- 142006212: small subunit 18S ribosomal RNA [K01979]
- 142006213: small subunit 18S ribosomal RNA [K01979]
- 142006214: small subunit 18S ribosomal RNA [K01979]
- 142006215: small subunit 18S ribosomal RNA [K01979]
- 142006216: small subunit 18S ribosomal RNA [K01979]
- 142006217: small subunit 18S ribosomal RNA [K01979]
- 142006242: small subunit 18S ribosomal RNA [K01979]
- 142006243: small subunit 18S ribosomal RNA [K01979]
- 142006244: small subunit 18S ribosomal RNA [K01979]
- 142006245: small subunit 18S ribosomal RNA [K01979]
- 142006247: small subunit 18S ribosomal RNA [K01979]
- 142006248: small subunit 18S ribosomal RNA [K01979]
- 142006250: small subunit 18S ribosomal RNA [K01979]
- 142006251: small subunit 18S ribosomal RNA [K01979]
- 142006252: small subunit 18S ribosomal RNA [K01979]
- 142006253: small subunit 18S ribosomal RNA [K01979]
- 142006298: small subunit 18S ribosomal RNA [K01979]
- 142006299: small subunit 18S ribosomal RNA [K01979]
- 142006301: small subunit 18S ribosomal RNA [K01979]
- 142006302: small subunit 18S ribosomal RNA [K01979]
- 142006303: small subunit 18S ribosomal RNA [K01979]
- 142006324: small subunit 18S ribosomal RNA [K01979]
- 142006325: small subunit 18S ribosomal RNA [K01979]
- 142006326: small subunit 18S ribosomal RNA [K01979]
- 142006327: small subunit 18S ribosomal RNA [K01979]
- 142006329: small subunit 18S ribosomal RNA [K01979]
- 142006330: small subunit 18S ribosomal RNA [K01979]
- 142006331: small subunit 18S ribosomal RNA [K01979]
- 142006357: small subunit 18S ribosomal RNA [K01979]
- 142006358: small subunit 18S ribosomal RNA [K01979]
- 142006359: small subunit 18S ribosomal RNA [K01979]
- 142006361: small subunit 18S ribosomal RNA [K01979]
- 142006362: small subunit 18S ribosomal RNA [K01979]
- 142006363: small subunit 18S ribosomal RNA [K01979]
- 142006364: small subunit 18S ribosomal RNA [K01979]
- 142006380: small subunit 18S ribosomal RNA [K01979]
- 142006381: small subunit 18S ribosomal RNA [K01979]
- 142006382: small subunit 18S ribosomal RNA [K01979]
- 142006383: small subunit 18S ribosomal RNA [K01979]
- 142006384: small subunit 18S ribosomal RNA [K01979]
- 142006399: small subunit 18S ribosomal RNA [K01979]
- 142006400: small subunit 18S ribosomal RNA [K01979]
- 142006401: small subunit 18S ribosomal RNA [K01979]
- 142006402: small subunit 18S ribosomal RNA [K01979]
- 142006413: small subunit 18S ribosomal RNA [K01979]
- 142006414: small subunit 18S ribosomal RNA [K01979]
- 142006415: small subunit 18S ribosomal RNA [K01979]
- 142006436: small subunit 18S ribosomal RNA [K01979]
- 142006438: small subunit 18S ribosomal RNA [K01979]
- 142006439: small subunit 18S ribosomal RNA [K01979]
- 142006455: small subunit 18S ribosomal RNA [K01979]
- 142006456: small subunit 18S ribosomal RNA [K01979]
- 142006466: small subunit 18S ribosomal RNA [K01979]
- 142006467: small subunit 18S ribosomal RNA [K01979]
- 142006478: small subunit 18S ribosomal RNA [K01979]
- 142006484: small subunit 18S ribosomal RNA [K01979]
- 142006486: small subunit 18S ribosomal RNA [K01979]
- 142006487: small subunit 18S ribosomal RNA [K01979]
- 142006493: small subunit 18S ribosomal RNA [K01979]
- 142006495: small subunit 18S ribosomal RNA [K01979]
- 142006501: small subunit 18S ribosomal RNA [K01979]
- 142006510: small subunit 18S ribosomal RNA [K01979]
- 142006521: small subunit 18S ribosomal RNA [K01979]
- 142006522: small subunit 18S ribosomal RNA [K01979]
- 142006524: small subunit 18S ribosomal RNA [K01979]
- 142006529: small subunit 18S ribosomal RNA [K01979]
- 142006531: small subunit 18S ribosomal RNA [K01979]
- 142006537: small subunit 18S ribosomal RNA [K01979]
- 142006545: small subunit 18S ribosomal RNA [K01979]
- 142006555: small subunit 18S ribosomal RNA [K01979]
- 142006562: small subunit 18S ribosomal RNA [K01979]
- 142006568: small subunit 18S ribosomal RNA [K01979]
- 142006569: small subunit 18S ribosomal RNA [K01979]
- 142006576: small subunit 18S ribosomal RNA [K01979]
- 142006582: small subunit 18S ribosomal RNA [K01979]
- 142006588: small subunit 18S ribosomal RNA [K01979]
- 142006589: small subunit 18S ribosomal RNA [K01979]
- 142006595: small subunit 18S ribosomal RNA [K01979]
- 142006596: small subunit 18S ribosomal RNA [K01979]
- 142006603: small subunit 18S ribosomal RNA [K01979]
- 142006609: small subunit 18S ribosomal RNA [K01979]
- 142006610: small subunit 18S ribosomal RNA [K01979]
- 142006615: small subunit 18S ribosomal RNA [K01979]
- 142006616: small subunit 18S ribosomal RNA [K01979]
- 142006622: small subunit 18S ribosomal RNA [K01979]
- 142006629: small subunit 18S ribosomal RNA [K01979]
- 142006630: small subunit 18S ribosomal RNA [K01979]
- 142006635: small subunit 18S ribosomal RNA [K01979]
- 142006641: small subunit 18S ribosomal RNA [K01979]
- 142006642: small subunit 18S ribosomal RNA [K01979]
- 142006646: small subunit 18S ribosomal RNA [K01979]
- 142006647: small subunit 18S ribosomal RNA [K01979]
- 142006653: small subunit 18S ribosomal RNA [K01979]
- 142006654: small subunit 18S ribosomal RNA [K01979]
- 142006659: small subunit 18S ribosomal RNA [K01979]
- 142006660: small subunit 18S ribosomal RNA [K01979]
- 142006666: small subunit 18S ribosomal RNA [K01979]
- 142006673: small subunit 18S ribosomal RNA [K01979]
- 142006674: small subunit 18S ribosomal RNA [K01979]
- 142006678: small subunit 18S ribosomal RNA [K01979]
- 142006683: small subunit 18S ribosomal RNA [K01979]
- 142006688: small subunit 18S ribosomal RNA [K01979]
- 142006694: small subunit 18S ribosomal RNA [K01979]
- 142006699: small subunit 18S ribosomal RNA [K01979]
- 142006700: small subunit 18S ribosomal RNA [K01979]
- 142006706: small subunit 18S ribosomal RNA [K01979]
- 142006711: small subunit 18S ribosomal RNA [K01979]
- 142006717: small subunit 18S ribosomal RNA [K01979]
- 142006722: small subunit 18S ribosomal RNA [K01979]
- 142006727: small subunit 18S ribosomal RNA [K01979]
- 142006730: small subunit 18S ribosomal RNA [K01979]
- 142006735: small subunit 18S ribosomal RNA [K01979]
- 142006739: small subunit 18S ribosomal RNA [K01979]
- 142006744: small subunit 18S ribosomal RNA [K01979]
- 142006747: small subunit 18S ribosomal RNA [K01979]
- 142006752: small subunit 18S ribosomal RNA [K01979]
- 142006756: small subunit 18S ribosomal RNA [K01979]
- 142006760: small subunit 18S ribosomal RNA [K01979]
- 142006765: small subunit 18S ribosomal RNA [K01979]
- 142006769: small subunit 18S ribosomal RNA [K01979]
- 142006773: small subunit 18S ribosomal RNA [K01979]
- 142006778: small subunit 18S ribosomal RNA [K01979]
- 142006783: small subunit 18S ribosomal RNA [K01979]
- 142006787: small subunit 18S ribosomal RNA [K01979]
- 142006791: small subunit 18S ribosomal RNA [K01979]
- 142009881: small subunit 18S ribosomal RNA [K01979]
- 142009882: small subunit 18S ribosomal RNA [K01979]
- 142009883: small subunit 18S ribosomal RNA [K01979]
- 142009884: small subunit 18S ribosomal RNA [K01979]
- 142009885: small subunit 18S ribosomal RNA [K01979]
- 142009886: small subunit 18S ribosomal RNA [K01979]
- 142009888: small subunit 18S ribosomal RNA [K01979]
- 142009889: small subunit 18S ribosomal RNA [K01979]
- 142009890: small subunit 18S ribosomal RNA [K01979]
- 142009891: small subunit 18S ribosomal RNA [K01979]
- 142009892: small subunit 18S ribosomal RNA [K01979]
- 142009894: small subunit 18S ribosomal RNA [K01979]
- 142009895: small subunit 18S ribosomal RNA [K01979]
- 142006002: large subunit 28S/25S ribosomal RNA [K01982]
- 142006003: large subunit 28S/25S ribosomal RNA [K01982]
- 142006004: large subunit 28S/25S ribosomal RNA [K01982]
- 142006005: large subunit 28S/25S ribosomal RNA [K01982]
- 142006006: large subunit 28S/25S ribosomal RNA [K01982]
- 142006007: large subunit 28S/25S ribosomal RNA [K01982]
- 142006009: large subunit 28S/25S ribosomal RNA [K01982]
- 142006010: large subunit 28S/25S ribosomal RNA [K01982]
- 142006011: large subunit 28S/25S ribosomal RNA [K01982]
- 142006012: large subunit 28S/25S ribosomal RNA [K01982]
- 142006014: large subunit 28S/25S ribosomal RNA [K01982]
- 142006015: large subunit 28S/25S ribosomal RNA [K01982]
- 142006016: large subunit 28S/25S ribosomal RNA [K01982]
- 142006017: large subunit 28S/25S ribosomal RNA [K01982]
- 142006018: large subunit 28S/25S ribosomal RNA [K01982]
- 142006019: large subunit 28S/25S ribosomal RNA [K01982]
- 142006020: large subunit 28S/25S ribosomal RNA [K01982]
- 142006021: large subunit 28S/25S ribosomal RNA [K01982]
- 142006022: large subunit 28S/25S ribosomal RNA [K01982]
- 142006023: large subunit 28S/25S ribosomal RNA [K01982]
- 142006025: large subunit 28S/25S ribosomal RNA [K01982]
- 142006026: large subunit 28S/25S ribosomal RNA [K01982]
- 142006114: large subunit 28S/25S ribosomal RNA [K01982]
- 142006115: large subunit 28S/25S ribosomal RNA [K01982]
- 142006116: large subunit 28S/25S ribosomal RNA [K01982]
- 142006117: large subunit 28S/25S ribosomal RNA [K01982]
- 142006118: large subunit 28S/25S ribosomal RNA [K01982]
- 142006119: large subunit 28S/25S ribosomal RNA [K01982]
- 142006121: large subunit 28S/25S ribosomal RNA [K01982]
- 142006122: large subunit 28S/25S ribosomal RNA [K01982]
- 142006123: large subunit 28S/25S ribosomal RNA [K01982]
- 142006124: large subunit 28S/25S ribosomal RNA [K01982]
- 142006125: large subunit 28S/25S ribosomal RNA [K01982]
- 142006126: large subunit 28S/25S ribosomal RNA [K01982]
- 142006127: large subunit 28S/25S ribosomal RNA [K01982]
- 142006172: large subunit 28S/25S ribosomal RNA [K01982]
- 142006173: large subunit 28S/25S ribosomal RNA [K01982]
- 142006174: large subunit 28S/25S ribosomal RNA [K01982]
- 142006175: large subunit 28S/25S ribosomal RNA [K01982]
- 142006176: large subunit 28S/25S ribosomal RNA [K01982]
- 142006178: large subunit 28S/25S ribosomal RNA [K01982]
- 142006179: large subunit 28S/25S ribosomal RNA [K01982]
- 142006180: large subunit 28S/25S ribosomal RNA [K01982]
- 142006181: large subunit 28S/25S ribosomal RNA [K01982]
- 142006182: large subunit 28S/25S ribosomal RNA [K01982]
- 142006221: large subunit 28S/25S ribosomal RNA [K01982]
- 142006255: large subunit 28S/25S ribosomal RNA [K01982]
- 142006256: large subunit 28S/25S ribosomal RNA [K01982]
- 142006257: large subunit 28S/25S ribosomal RNA [K01982]
- 142006258: large subunit 28S/25S ribosomal RNA [K01982]
- 142006260: large subunit 28S/25S ribosomal RNA [K01982]
- 142006261: large subunit 28S/25S ribosomal RNA [K01982]
- 142006262: large subunit 28S/25S ribosomal RNA [K01982]
- 142006263: large subunit 28S/25S ribosomal RNA [K01982]
- 142006264: large subunit 28S/25S ribosomal RNA [K01982]
- 142006304: large subunit 28S/25S ribosomal RNA [K01982]
- 142006305: large subunit 28S/25S ribosomal RNA [K01982]
- 142006307: large subunit 28S/25S ribosomal RNA [K01982]
- 142006308: large subunit 28S/25S ribosomal RNA [K01982]
- 142006309: large subunit 28S/25S ribosomal RNA [K01982]
- 142006333: large subunit 28S/25S ribosomal RNA [K01982]
- 142006334: large subunit 28S/25S ribosomal RNA [K01982]
- 142006335: large subunit 28S/25S ribosomal RNA [K01982]
- 142006336: large subunit 28S/25S ribosomal RNA [K01982]
- 142006337: large subunit 28S/25S ribosomal RNA [K01982]
- 142006339: large subunit 28S/25S ribosomal RNA [K01982]
- 142006366: large subunit 28S/25S ribosomal RNA [K01982]
- 142006367: large subunit 28S/25S ribosomal RNA [K01982]
- 142006368: large subunit 28S/25S ribosomal RNA [K01982]
- 142006369: large subunit 28S/25S ribosomal RNA [K01982]
- 142006370: large subunit 28S/25S ribosomal RNA [K01982]
- 142006371: large subunit 28S/25S ribosomal RNA [K01982]
- 142006386: large subunit 28S/25S ribosomal RNA [K01982]
- 142006387: large subunit 28S/25S ribosomal RNA [K01982]
- 142006389: large subunit 28S/25S ribosomal RNA [K01982]
- 142006405: large subunit 28S/25S ribosomal RNA [K01982]
- 142006406: large subunit 28S/25S ribosomal RNA [K01982]
- 142006440: large subunit 28S/25S ribosomal RNA [K01982]
- 142006441: large subunit 28S/25S ribosomal RNA [K01982]
- 142006442: large subunit 28S/25S ribosomal RNA [K01982]
- 142006457: large subunit 28S/25S ribosomal RNA [K01982]
- 142006459: large subunit 28S/25S ribosomal RNA [K01982]
- 142006461: large subunit 28S/25S ribosomal RNA [K01982]
- 142006468: large subunit 28S/25S ribosomal RNA [K01982]
- 142006469: large subunit 28S/25S ribosomal RNA [K01982]
- 142006479: large subunit 28S/25S ribosomal RNA [K01982]
- 142006480: large subunit 28S/25S ribosomal RNA [K01982]
- 142006488: large subunit 28S/25S ribosomal RNA [K01982]
- 142006489: large subunit 28S/25S ribosomal RNA [K01982]
- 142006496: large subunit 28S/25S ribosomal RNA [K01982]
- 142006497: large subunit 28S/25S ribosomal RNA [K01982]
- 142006505: large subunit 28S/25S ribosomal RNA [K01982]
- 142006506: large subunit 28S/25S ribosomal RNA [K01982]
- 142006517: large subunit 28S/25S ribosomal RNA [K01982]
- 142006518: large subunit 28S/25S ribosomal RNA [K01982]
- 142006525: large subunit 28S/25S ribosomal RNA [K01982]
- 142006532: large subunit 28S/25S ribosomal RNA [K01982]
- 142006533: large subunit 28S/25S ribosomal RNA [K01982]
- 142006539: large subunit 28S/25S ribosomal RNA [K01982]
- 142006540: large subunit 28S/25S ribosomal RNA [K01982]
- 142006556: large subunit 28S/25S ribosomal RNA [K01982]
- 142006557: large subunit 28S/25S ribosomal RNA [K01982]
- 142006565: large subunit 28S/25S ribosomal RNA [K01982]
- 142006571: large subunit 28S/25S ribosomal RNA [K01982]
- 142006572: large subunit 28S/25S ribosomal RNA [K01982]
- 142006578: large subunit 28S/25S ribosomal RNA [K01982]
- 142006579: large subunit 28S/25S ribosomal RNA [K01982]
- 142006584: large subunit 28S/25S ribosomal RNA [K01982]
- 142006591: large subunit 28S/25S ribosomal RNA [K01982]
- 142006598: large subunit 28S/25S ribosomal RNA [K01982]
- 142006599: large subunit 28S/25S ribosomal RNA [K01982]
- 142006605: large subunit 28S/25S ribosomal RNA [K01982]
- 142006612: large subunit 28S/25S ribosomal RNA [K01982]
- 142006618: large subunit 28S/25S ribosomal RNA [K01982]
- 142006619: large subunit 28S/25S ribosomal RNA [K01982]
- 142006624: large subunit 28S/25S ribosomal RNA [K01982]
- 142006632: large subunit 28S/25S ribosomal RNA [K01982]
- 142006637: large subunit 28S/25S ribosomal RNA [K01982]
- 142006638: large subunit 28S/25S ribosomal RNA [K01982]
- 142006644: large subunit 28S/25S ribosomal RNA [K01982]
- 142006650: large subunit 28S/25S ribosomal RNA [K01982]
- 142006656: large subunit 28S/25S ribosomal RNA [K01982]
- 142006662: large subunit 28S/25S ribosomal RNA [K01982]
- 142006663: large subunit 28S/25S ribosomal RNA [K01982]
- 142006670: large subunit 28S/25S ribosomal RNA [K01982]
- 142006676: large subunit 28S/25S ribosomal RNA [K01982]
- 142006680: large subunit 28S/25S ribosomal RNA [K01982]
- 142006685: large subunit 28S/25S ribosomal RNA [K01982]
- 142006691: large subunit 28S/25S ribosomal RNA [K01982]
- 142006696: large subunit 28S/25S ribosomal RNA [K01982]
- 142006702: large subunit 28S/25S ribosomal RNA [K01982]
- 142006708: large subunit 28S/25S ribosomal RNA [K01982]
- 142006713: large subunit 28S/25S ribosomal RNA [K01982]
- 142006719: large subunit 28S/25S ribosomal RNA [K01982]
- 142006724: large subunit 28S/25S ribosomal RNA [K01982]
- 142006731: large subunit 28S/25S ribosomal RNA [K01982]
- 142006736: large subunit 28S/25S ribosomal RNA [K01982]
- 142006740: large subunit 28S/25S ribosomal RNA [K01982]
- 142006742: large subunit 28S/25S ribosomal RNA [K01982]
- 142006749: large subunit 28S/25S ribosomal RNA [K01982]
- 142006757: large subunit 28S/25S ribosomal RNA [K01982]
- 142006761: large subunit 28S/25S ribosomal RNA [K01982]
- 142006766: large subunit 28S/25S ribosomal RNA [K01982]
- 142006770: large subunit 28S/25S ribosomal RNA [K01982]
- 142006774: large subunit 28S/25S ribosomal RNA [K01982]
- 142006779: large subunit 28S/25S ribosomal RNA [K01982]
- 142006784: large subunit 28S/25S ribosomal RNA [K01982]
- 142006788: large subunit 28S/25S ribosomal RNA [K01982]
- 142009899: large subunit 28S/25S ribosomal RNA [K01982]
- 142009900: large subunit 28S/25S ribosomal RNA [K01982]
- 142009901: large subunit 28S/25S ribosomal RNA [K01982]
- 142009902: large subunit 28S/25S ribosomal RNA [K01982]
- 142009903: large subunit 28S/25S ribosomal RNA [K01982]
- 142009905: large subunit 28S/25S ribosomal RNA [K01982]
- 142009906: large subunit 28S/25S ribosomal RNA [K01982]
- 142009907: large subunit 28S/25S ribosomal RNA [K01982]
- 142009908: large subunit 28S/25S ribosomal RNA [K01982]
- 142005968: 5.8S ribosomal RNA [K01986]
- 142006063: 5.8S ribosomal RNA [K01986]
- 142006072: 5.8S ribosomal RNA [K01986]
- 142006240: 5.8S ribosomal RNA [K01986]
- 142006296: 5.8S ribosomal RNA [K01986]
- 142006297: 5.8S ribosomal RNA [K01986]
- 142006318: 5.8S ribosomal RNA [K01986]
- 142006321: 5.8S ribosomal RNA [K01986]
- 142006645: 5.8S ribosomal RNA [K01986]
- 142006720: 5.8S ribosomal RNA [K01986]
- 142009013: casein kinase II subunit alpha-like [K03097; EC 2.7.11.1]
- CSNK2A2 (142020645): (RefSeq) casein kinase II subunit alpha' [K03097; EC 2.7.11.1]
- CSNK2A1 (142021973): (RefSeq) casein kinase II subunit alpha [K03097; EC 2.7.11.1]
- CSNK2B (142025155): casein kinase II subunit beta [K03115]
- EIF6 (142021992): translation initiation factor 6 [K03264]
- POP5 (142022906): (RefSeq) ribonuclease P\/MRP protein subunit POP5 isoform X1 [K03537; EC 3.1.26.5]
- POP4 (142020712): (RefSeq) ribonuclease P protein subunit p29 [K03538; EC 3.1.26.5]
- RPP30 (142016137): (RefSeq) ribonuclease P protein subunit p30 isoform X1 [K03539; EC 3.1.26.5]
- DROSHA (142009564): (RefSeq) ribonuclease 3 [K03685; EC 3.1.26.3]
- GTPBP4 (142008102): nucleolar GTP-binding protein [K06943]
- RIOK1 (142008666): (RefSeq) serine\/threonine-protein kinase RIO1 isoform X1 [K07178; EC 2.7.11.1]
- RIOK2 (142013634): (RefSeq) serine\/threonine-protein kinase RIO2 isoform X1 [K07179; EC 2.7.11.1]
- NMD3 (142018510): 60S ribosomal export protein NMD3 [K07562]
- RCL1 (142013467): RNA 3'-terminal phosphate cyclase-like protein [K11108]
- NHP2 (142021185): H/ACA ribonucleoprotein complex subunit 2 [K11129]
- DKC1 (142020365): H/ACA ribonucleoprotein complex subunit 4 [K11131; EC 5.4.99.-]
- NOB1 (142020534): RNA-binding protein NOB1 [K11883]
- XRN1 (142018383): 5'-3' exoribonuclease 1 [K12618; EC 3.1.13.-]
- XRN2 (142010816): 5'-3' exoribonuclease 2 [K12619; EC 3.1.13.-]
- SNU13 (142021427): U4/U6 small nuclear ribonucleoprotein SNU13 [K12845]
- REXO2 (142001654): oligoribonuclease [K13288; EC 3.1.-.-]
- NXF1 (142019369): nuclear RNA export factor [K14284]
- NXT2 (142020088): NTF2-related export protein 1/2 [K14285]
- XPO1 (142010890): exportin-1 [K14290]
- RPP38 (142008019): (RefSeq) ribonuclease P protein subunit p38 [K14523; EC 3.1.26.5]
- RPP25L (142013268): (RefSeq) ribonuclease P protein subunit p25-like protein isoform X1 [K14525; EC 3.1.26.5]
- RPP25 (142019852): (RefSeq) ribonuclease P protein subunit p25 [K14525; EC 3.1.26.5]
- POP7 (142005642): (RefSeq) ribonuclease P protein subunit p20 isoform X1 [K14527; EC 3.1.26.5]
- RPP40 (142008670): (RefSeq) ribonuclease P protein subunit p40 [K14530; EC 3.1.26.5]
- EFL1 (142019557): ribosome assembly protein 1 [K14536; EC 3.6.5.-]
- GNL2 (142001269): nuclear GTP-binding protein [K14537]
- GNL3 (142019306): nuclear GTP-binding protein [K14538]
- GNL3L (142025047): nuclear GTP-binding protein [K14538]
- LSG1 (142018424): large subunit GTPase 1 [K14539; EC 3.6.1.-]
- NOL6 (142013878): U3 small nucleolar RNA-associated protein 22 [K14544]
- RRP7A (142007312): ribosomal RNA-processing protein 7 [K14545]
- WDR43 (142011035): U3 small nucleolar RNA-associated protein 5 [K14546]
- UTP4 (142020657): U3 small nucleolar RNA-associated protein 4 [K14548]
- UTP15 (142013151): U3 small nucleolar RNA-associated protein 15 [K14549]
- WDR75 (142016648): NET1-associated nuclear protein 1 (U3 small nucleolar RNA-associated protein 17) [K14552]
- UTP18 (142023499): U3 small nucleolar RNA-associated protein 18 [K14553]
- WDR36 (142013617): U3 small nucleolar RNA-associated protein 21 [K14554]
- TBL3 (142021662): U3 small nucleolar RNA-associated protein 13 [K14555]
- WDR3 (142016748): U3 small nucleolar RNA-associated protein 12 [K14556]
- MPHOSPH10 (142019457): U3 small nucleolar RNA-associated protein MPP10 [K14559]
- IMP3 (142010607): U3 small nucleolar ribonucleoprotein protein IMP3 [K14560]
- IMP4 (142025079): U3 small nucleolar ribonucleoprotein protein IMP4 [K14561]
- TCOF1 (142021277): treacle protein isoform X1 [K14562]
- FBL (142003715): rRNA 2'-O-methyltransferase fibrillarin [K14563; EC 2.1.1.-]
- NOP56 (142011904): nucleolar protein 56 [K14564]
- NOP58 (142016992): nucleolar protein 58 [K14565]
- FCF1 (142014346): U3 small nucleolar RNA-associated protein 24 [K14566]
- UTP14A (142020070): U3 small nucleolar RNA-associated protein 14 [K14567]
- EMG1 (142017086): (RefSeq) ribosomal RNA small subunit methyltransferase NEP1 [K14568; EC 2.1.1.260]
- BMS1 (142015677): ribosome biogenesis protein BMS1 [K14569]
- REXO1 (142002296): RNA exonuclease [K14570; EC 3.1.-.-]
- 142013393: RNA exonuclease [K14570; EC 3.1.-.-]
- REXO5 (142021810): RNA exonuclease [K14570; EC 3.1.-.-]
- NVL (142011063): ribosome biogenesis ATPase [K14571]
- MDN1 (142011435): midasin [K14572]
- RBM28 (142001441): nucleolar protein 4 [K14573]
- SBDS (142022946): ribosome maturation protein SDO1 [K14574]
- AFG2A (142012679): ATPase family gene 2 protein homolog A [K14575]
- AK6 (142013683): (RefSeq) adenylate kinase isoenzyme 6 isoform X1 [K18532; EC 2.7.4.3]
